AGORA2 Mobiluncus curtisii subsp holmesii ATCC 35242: Methionine and cysteine metabolism
Organism: Mobiluncus curtisii subsp holmesii ATCC 35242
18 reactions and 19 genes.
Reactions are grouped by the subsystem they have in other AGORA2 strains.

1. Methyltransferase, EC 2.1.1.-
   5 Methyltetrahydropteroyltri L glutamate + S-Adenosyl-L-homocysteine + H+ <-> S-Adenosyl-L-methionine + Tetrahydropteroyltri L glutamate  (cytoplasm)
   Genes: HMPREF0576_RS00275

2. S-adenosyl-L-methionine:S-adenosyl-L-methionine 3-amino-3-carboxypropyltransferase
   3 S-Adenosyl-L-methionine <-> 3 5-Methylthioadenosine + 4 H+ + Nicotianamine  (cytoplasm)
   Genes: HMPREF0576_RS04385

3. S-adenosylhomocysteine nucleosidase reversible, EC 3.2.2.9
   S-Adenosyl-L-homocysteine + H2O <-> Adenine + S-Ribosyl-L-homocysteine  (cytoplasm)
   Genes: (WP_004011461.1 or HMPREF0576_RS08275) and HMPREF0576_RS08275

4. S-ribosylhomocysteine cleavage enzyme, EC 4.4.1.21
   S-Ribosyl-L-homocysteine -> 4,5-dihydroxy-2,3-pentanedione + L-homocysteine  (cytoplasm)
   Genes: HMPREF0576_RS08270

5. O-Acetyl-L-homoserine acetate-lyase, EC 2.5.1.49
   O-Acetyl-L-homoserine + Reduced thioredoxin + thiosulfate(2-) <-> Acetate + H+ + L-homocysteine + Sulfite + Oxidized thioredoxin  (cytoplasm)
   Genes: HMPREF0576_RS00285

6. cysteine synthase (Thiosulfate), EC 2.5.1.47
   O-Acetyl-L-serine + Reduced thioredoxin + thiosulfate(2-) <-> Acetate + L-cysteine + H+ + Sulfite + Oxidized thioredoxin  (cytoplasm)
   Genes: HMPREF0576_RS04385

7. Cysteine Desulfhydrase, EC 4.4.1.1
   L-cysteine + H2O -> Hydrogen sulfide + Ammonium + Pyruvate  (cytoplasm)
   Genes: WP_004010314.1

8. O-acetylhomoserine (thiol)-lyase, EC 2.5.1.49
   O-Acetyl-L-homoserine + Hydrogen sulfide -> Acetate + H+ + L-homocysteine  (cytoplasm)
   Genes: 887899.3.54.peg

9. Cystathionine Beta-Synthase, EC 4.2.1.22
   L-homocysteine + L-serine -> L-cystathionine + H2O  (cytoplasm)
   Genes: 887899.3.1079_5.peg

10. cystathionine b-lyase, EC 4.4.1.8
   L-cystathionine + H2O -> L-homocysteine + Ammonium + Pyruvate  (cytoplasm)
   Genes: 887899.3.135_18.peg

11. 5 methyltetrahydropteroyltriglutamate homocysteine S methyltransferase, EC 2.1.1.14
   5 Methyltetrahydropteroyltri L glutamate + L-homocysteine -> L-methionine + Tetrahydropteroyltri L glutamate  (cytoplasm)
   Genes: 887899.3.52_18.peg

12. Methionine Adenosyltransferase, EC 2.5.1.6
   ATP + H2O + L-methionine -> S-Adenosyl-L-methionine + phosphate + Diphosphate  (cytoplasm)
   Genes: HMPREF0576_RS04210 or HMPREF0576_RS03150

13. L-methionine-S-oxide reductase, reversible, EC 1.8.4.13, 1.8.4.14
   L-Methionine Sulfoxide + Reduced thioredoxin <-> H2O + L-methionine + Oxidized thioredoxin  (cytoplasm)
   Genes: HMPREF0576_RS07915

14. cysteine synthase, EC 2.5.1.47
   O-Acetyl-L-serine + Hydrogen sulfide -> Acetate + L-cysteine + H+  (cytoplasm)
   Genes: 887899.3.1079_5.peg

15. O-succinylhomoserine lyase (H2S), irreversible, EC 4.2.99.9
   Hydrogen sulfide + O-Succinyl-L-homoserine -> H+ + L-homocysteine + Succinate  (cytoplasm)
   Genes: HMPREF0576_RS00285

16. homoserine O-trans-acetylase, EC 2.3.1.31
   Acetyl-CoA + L-homoserine <-> O-Acetyl-L-homoserine + CoA  (cytoplasm)
   Genes: 887899.3.51.peg

17. Serine acetyltransferase (EC 2.3.1.30)
   Acetyl-CoA + L-serine -> O-Acetyl-L-serine + CoA  (cytoplasm)
   Genes: 887899.3.1080_1.peg or 887899.3.1439_3.peg or 887899.3.317_4.peg

18. L-Serine Ammonia-Lyase Ec:4.3.1.17
   L-serine -> Ammonium + Pyruvate  (cytoplasm)
   Genes: HMPREF0576_RS02940 and HMPREF0576_RS02940

Genes: HMPREF0576_RS00275, WP_004011461.1, HMPREF0576_RS08275, 887899.3.54.peg, HMPREF0576_RS00285, HMPREF0576_RS04385, WP_004010314.1, 887899.3.1079_5.peg, 887899.3.135_18.peg, 887899.3.51.peg, HMPREF0576_RS04210, HMPREF0576_RS03150, HMPREF0576_RS07915, 887899.3.52_18.peg, HMPREF0576_RS08270, 887899.3.1080_1.peg, 887899.3.1439_3.peg, 887899.3.317_4.peg, HMPREF0576_RS02940